Organism: Oryza sativa ssp. indica
Source: MapMan bin assignment (PLAZA 5.0)

Genes assigned to this bin (1):
- OsR498G0204984700.01

MapMan bin: Cell cycle organisation > cytokinesis > phragmoplast microtubule organization > microtubule-based motor protein (Kinesin-10)
Identifier: 13.4.3.4
Parent bin: Cell cycle organisation > cytokinesis > phragmoplast microtubule organization
